A KEGG organism pathway
Organism: Acetoanaerobium noterae (Prokaryotes > Bacteria > Clostridia > Acetoanaerobium)
The steps and any description are KEGG's general ones. This genome's genes are matched to them by orthology.
Only part of this genome's gene assignments is listed here.

Reactions:
3-Phospho-D-glycerate => 3-Phospho-D-glyceroyl phosphate. ATP + 3-Phospho-D-glycerate <=> ADP + 3-Phospho-D-glyceroyl phosphate (R01512, EC 2.7.2.3). Catalysed by phosphoglycerate kinase: pgk (ANDSL2_06340).
D-Glyceraldehyde 3-phosphate <=> Glycerone phosphate (R01015, EC 5.3.1.1). Catalysed by triosephosphate isomerase (TIM): tpiA (ANDSL2_06350).
D-Fructose 1,6-bisphosphate => D-Fructose 6-phosphate. D-Fructose 1,6-bisphosphate + H2O <=> D-Fructose 6-phosphate + Orthophosphate (R00762, EC 3.1.3.11). Catalysed by fructose-1,6-bisphosphatase II: glpX_1 (ANDSL2_20820), glpX_2 (ANDSL2_20830).
Pyruvate => Phosphoenolpyruvate. ATP + Pyruvate + Orthophosphate <=> AMP + Phosphoenolpyruvate + Diphosphate (R00206, EC 2.7.9.1). Catalysed by pyruvate, orthophosphate dikinase: ppdK (ANDSL2_17420).

This pathway is Carbon fixation in photosynthetic organisms - Acetoanaerobium noterae.
KEGG pathway anot00710
Class: Metabolism > Energy metabolism
